A KEGG organism pathway
Organism: Pacificitalea manganoxidans (Prokaryotes > Bacteria > Alphaproteobacteria > Pacificitalea)
Derived from the reference map by orthology, which does not show that the pathway is active here.

[Reactions]
  L-Tyrosine <=> 3-(4-Hydroxyphenyl)pyruvate. L-Tyrosine + 2-Oxoglutarate <=> 3-(4-Hydroxyphenyl)pyruvate + L-Glutamate (R00734, EC 2.6.1.1, 2.6.1.9). Catalysed by aspartate aminotransferase: CBW24_05250, CBW24_07045, CBW24_15855; aspartate aminotransferase: CBW24_14985; histidinol-phosphate aminotransferase: CBW24_07345, CBW24_03805, CBW24_13205, CBW24_17710.
  Homogentisate => 4-Maleylacetoacetate. Homogentisate + Oxygen <=> 4-Maleylacetoacetate (R02519, EC 1.13.11.5). Catalysed by homogentisate 1,2-dioxygenase: CBW24_07145.
  4-Fumarylacetoacetate => Acetoacetate + Fumarate. Acetoacetate + Fumarate <=> 4-Fumarylacetoacetate + H2O (R01364, EC 3.7.1.2). Catalysed by fumarylacetoacetase: CBW24_07135.
  3-Fumarylpyruvate => Pyruvate + Fumarate. 3-Fumarylpyruvate + H2O <=> Fumarate + Pyruvate (R01085, EC 3.7.1.20). Catalysed by fumarylpyruvate hydrolase: CBW24_15265, CBW24_16065, CBW24_12155.
  4-Hydroxyphenylacetaldehyde => 4-Hydroxyphenylethanol. 4-Hydroxyphenylethanol + NAD+ <=> 4-Hydroxyphenylacetaldehyde + NADH + H+ (R04304, EC 1.1.1.90). Catalysed by aryl-alcohol dehydrogenase: CBW24_16325.
  2,4-Dihydroxyhept-2-enedioate => Succinate semialdehyde. Succinate semialdehyde + Pyruvate <=> 2,4-Dihydroxyhept-2-enedioate (R01647, EC 4.1.2.52). Catalysed by 4-hydroxy-2-oxoheptanedioate aldolase: CBW24_05890, CBW24_07215.
  Succinate semialdehyde => Succinate. Succinate semialdehyde + NAD+ + H2O <=> Succinate + NADH + H+ (R00713, EC 1.2.1.16). Catalysed by succinate-semialdehyde dehydrogenase / glutarate-semialdehyde dehydrogenase: gabD (CBW24_05815), CBW24_10385, CBW24_15195, gabD (CBW24_02815), CBW24_03455.
  Succinate semialdehyde => Succinate. Succinate semialdehyde + NADP+ + H2O <=> Succinate + NADPH + H+ (R00714, EC 1.2.1.16, 1.2.1.79). Catalysed by succinate-semialdehyde dehydrogenase / glutarate-semialdehyde dehydrogenase: gabD, CBW24_10385, CBW24_15195, CBW24_03455.
  3,4-Dihydroxyphenylethyleneglycol <=> 3,4-Dihydroxymandelaldehyde. 3,4-Dihydroxyphenylethyleneglycol + NAD+ <=> 3,4-Dihydroxymandelaldehyde + NADH + H+ (R04880, EC 1.1.1.1). Catalysed by S-(hydroxymethyl)glutathione dehydrogenase / alcohol dehydrogenase: CBW24_15120; alcohol dehydrogenase, propanol-preferring: CBW24_06455.

This pathway is Tyrosine metabolism - Pacificitalea manganoxidans.
KEGG pathway cmag00350
Class: Metabolism > Amino acid metabolism
